Thiamine metabolism in Lacinutrix sp. 5H-3-7-4
Subsystem of KBase model GCF_000211855.2, a genome-scale metabolic model of Lacinutrix sp. 5H-3-7-4. It holds 5 reactions and 4 genes.
The model file names no subsystems; reactions are grouped by the subsystem or pathway that their identifiers have in BiGG, VMH, KEGG or MetaCyc, so a group may be only a fragment of its pathway.

reaction | equation | compartment | EC | gene rule | PMID
rxn02484_c0: ATP:4-amino-5-hydroxymethyl-2-methylpyrimidine 5-phosphotransferase | ATP + Toxopyrimidine <=> ADP + H+ + 4-Amino-5-phosphomethyl-2-methylpyrimidine | cytosol | 2.7.1.49 | LACAL_RS08215 | -
rxn03108_c0: ATP:4-amino-2-methyl-5-phosphomethylpyrimidine phosphotransferase | ATP + H+ + 4-Amino-5-phosphomethyl-2-methylpyrimidine <=> ADP + 4-Amino-2-methyl-5-diphosphomethylpyrimidine | cytosol | 2.7.4.7 | LACAL_RS08215 | -
rxn02305_c0: 2-methyl-4-amino-5-hydroxymethylpyrimidine-diphosphate:4-methyl-5-(2-phosphoethyl)-thiazole 2-methyl-4-aminopyridine-5-methenyltransferase | 4-Methyl-5--2-phosphoethyl-thiazole + 4-Amino-2-methyl-5-diphosphomethylpyrimidine <=> PPi + Thiamine phosphate | cytosol | 2.5.1.3 | LACAL_RS08220 | -
rxn00438_c0: ATP:thiamin-phosphate phosphotransferase | ATP + H+ + Thiamine phosphate <=> ADP + TPP | cytosol | 2.7.4.16 | LACAL_RS05980 | -
rxn03909_c0: 1-Deoxy-D-xylulose-5-phosphate pyruvate-lyase (carboxylating) | Pyruvate + H+ + Glyceraldehyde3-phosphate => CO2 + 1-deoxy-D-xylulose5-phosphate | cytosol | 2.2.1.7 | LACAL_RS03735 | -